Pathway: Secondary bile acid biosynthesis - Shewanella khirikhana
KEGG pathway skh00121
Organism: Shewanella khirikhana (Prokaryotes > Bacteria > other Gammaproteobacteria > Shewanella)
Derived from the reference map by orthology, which does not show that the pathway is active here.
Class: Metabolism > Lipid metabolism

The secondary bile acids are derived from the primary bile acids by the enzymatic action of intestinal bacteria through the process of deconjugation and dehydroxylation. The secondary bile acids in humans include deoxycholic acid and lithocholic acid, formed from the 7alpha-dehydroxylation of cholic acid and chenodeoxycholic acid, respectively.

## Genes
* STH12_02744: Penicillin acylase precursor [K01442; EC 3.5.1.24]
